A KEGG organism pathway
Organism: Thalassotalea sp. HSM 43 (Prokaryotes > Bacteria > other Gammaproteobacteria > Thalassotalea)
Projected from a reference pathway through KEGG orthologs, so not all of it need apply to this organism.

Interactions and regulation (reference wiring, genes placed by orthology):
- ptsP activates E2K93_10420 [ptsO] by phosphorylation.
- E2K93_10420 [ptsO] activates ptsN by phosphorylation.
- Nitrogen is linked to ptsN (relation type not given).

Genes:
- ptsP (E2K93_03135): phosphoenolpyruvate--protein phosphotransferase [K08484; EC 2.7.3.9]
- E2K93_10420: HPr family phosphocarrier protein [K08485]
- ptsN (E2K93_10430): PTS IIA-like nitrogen regulatory protein PtsN [K02806; EC 2.7.1.-]

Name of this pathway: Phosphotransferase system (PTS) - Thalassotalea sp. HSM 43
KEGG pathway tht02060
Class: Environmental Information Processing > Membrane transport
